Coenzyme A biosynthesis in Bacillus safensis

Class: Cofactor biosynthesis. Proteins placed by automatic annotation (unreviewed entries).

Sub-pathway: CoA from (R)-pantothenate
Step 1 of 5: pantothenate kinase (EC 2.7.1.33). Genes: coaX (FX981_01459, A0A498U2I4), coaA (FX981_03181, A0A5C0WJV1)
  (R)-pantothenate + ATP = (R)-4'-phosphopantothenate + ADP + H(+) [RHEA:16373]
Step 3 of 5: phosphopantothenoylcysteine decarboxylase (EC 4.1.1.36); phosphopantothenate--cysteine ligase (CTP) (EC 6.3.2.5). Genes: coaBC (FX981_03842, A0A5C0WM31)
  N-[(R)-4-phosphopantothenoyl]-L-cysteine + H(+) = (R)-4'-phosphopantetheine + CO2 [RHEA:16793]
  (R)-4'-phosphopantothenate + L-cysteine + CTP = N-[(R)-4-phosphopantothenoyl]-L-cysteine + CMP + diphosphate + H(+) [RHEA:19397]
Step 4 of 5: pantetheine-phosphate adenylyltransferase (EC 2.7.7.3). Genes: coaD (FX981_00061, A0A5C0WDQ3)
  (R)-4'-phosphopantetheine + ATP + H(+) = 3'-dephospho-CoA + diphosphate [RHEA:19801]
Step 5 of 5: dephospho-CoA kinase (EC 2.7.1.24). Genes: coaE_1 (FX981_02740, A0A5C0WIU4)
  3'-dephospho-CoA + ATP = ADP + CoA + H(+) [RHEA:18245]
